Nucleotide metabolism > deoxynucleotides > salvage pathway > thymidine kinase (TK1)
Lolium perenne, MapMan bin assignment (PLAZA 5.0)

Identifier: 6.3.2.1
Parent bin: Nucleotide metabolism > deoxynucleotides > salvage pathway

Genes assigned to this bin (1):
- V3.Lp_chr4_0G17104
